# Viral life cycle - HIV-1 - Homalodisca vitripennis (glassy-winged sharpshooter)
KEGG pathway hvi03250
Organism: Homalodisca vitripennis (glassy-winged sharpshooter) (Eukaryotes > Animals > Insects > other Insecta)
Derived from the reference map by orthology, which does not show that the pathway is active here.
Class: Genetic Information Processing > Information processing in viruses

Interactions and regulation (reference wiring, genes placed by orthology):
  Ran binds emb.
  Cdk9 phosphorylates NELF-B/Nelf-E/124359110 [WHSC2] and spt4/Spt5.

Genes:
  BicD (124354828): protein bicaudal D isoform X1 [K18739]
  fal (124366092): deoxynucleoside triphosphate triphosphohydrolase SAMHD1 isoform X1 [K22544; EC 3.1.5.-]
  124370361: putative peptidyl-prolyl cis-trans isomerase dodo [K09578; EC 5.2.1.8]
  Tnpo-SR (124357281): transportin-3 [K15436]
  124358749: nuclear pore complex protein Nup153-like isoform X1 [K14296]
  Gcn5 (124361359): histone acetyltransferase KAT2A [K06062; EC 2.3.1.48]
  Cdk9 (124362290): cyclin-dependent kinase 9 [K02211; EC 2.7.11.22, 2.7.11.23]
  Su(Tpl) (124366975): RNA polymerase II elongation factor Ell [K15183]
  124359110: negative elongation factor A-like [K15179]
  NELF-B (124362962): negative elongation factor B [K15180]
  Nelf-E (124368326): negative elongation factor E [K15182]
  spt4 (124367604): transcription elongation factor SPT4 [K15171]
  Spt5 (124366272): transcription elongation factor SPT5 [K15172]
  emb (124356901): exportin-1 [K14290]
  Ran (124367857): GTP-binding nuclear protein Ran [K07936]
  124365993: LOW QUALITY PROTEIN: furin-like protease 2 [K01349; EC 3.4.21.75]
  124366445: furin-like protease 1 isoform X1 [K01349; EC 3.4.21.75]
  Hrs (124354339): hepatocyte growth factor-regulated tyrosine kinase substrate isoform X1 [K12182]
  124367558: charged multivesicular body protein 6-A-like [K12195]
  124367560: charged multivesicular body protein 6-A-like [K12195]
  shrb (124355365): charged multivesicular body protein 4b [K12194]
  ALiX (124369971): programmed cell death 6-interacting protein isoform X1 [K12200]
  Vps4 (124362793): vacuolar protein sorting-associated protein 4 [K12196]
